Carbon fixation pathways in prokaryotes - Pseudovibrio sp. FO-BEG1
KEGG pathway psf00720
Organism: Pseudovibrio sp. FO-BEG1 (Prokaryotes > Bacteria > Alphaproteobacteria > Pseudovibrio)
Projected from a reference pathway through KEGG orthologs, so not all of it need apply to this organism.
Class: Metabolism > Energy metabolism

## Reductive citrate cycle (Arnon-Buchanan cycle) (module M00173, partly present)
(1) Acetyl-CoA => Pyruvate. 2 Reduced ferredoxin + Acetyl-CoA + CO2 + 2 H+ <=> 2 Oxidized ferredoxin + Pyruvate + CoA (R01196, EC 1.2.7.11). Catalysed by 2-oxoglutarate/2-oxoacid ferredoxin oxidoreductase subunit alpha: korA (PSE_p0294); 2-oxoglutarate/2-oxoacid ferredoxin oxidoreductase subunit beta: korB (PSE_p0295).
(2) Pyruvate => Phosphoenolpyruvate. ATP + Pyruvate + Orthophosphate <=> AMP + Phosphoenolpyruvate + Diphosphate (R00206, EC 2.7.9.1). Catalysed by pyruvate, orthophosphate dikinase: ppdK (PSE_4002).
(3) Phosphoenolpyruvate => Oxaloacetate. Reaction R00345. No gene is listed for this step.
Alternative to steps 2-3: Pyruvate => Oxaloacetate. ATP + Pyruvate + HCO3- <=> ADP + Orthophosphate + Oxaloacetate (R00344, EC 6.4.1.1). Catalysed by pyruvate carboxylase: pyc (PSE_4866).
(4) Oxaloacetate => (S)-Malate. (S)-Malate + NAD+ <=> Oxaloacetate + NADH + H+ (R00342, EC 1.1.1.37). Catalysed by malate dehydrogenase: mdh (PSE_0614).
(5) (S)-Malate <=> Fumarate. (S)-Malate <=> Fumarate + H2O (R01082, EC 4.2.1.2). Catalysed by fumarate hydratase, class I: fumA (PSE_2580); fumarate hydratase, class II: fumC (PSE_4461).
(6) Fumarate <=> Succinate. Quinone + Succinate <=> Hydroquinone + Fumarate (R02164, EC 1.3.5.1). Catalysed by succinate dehydrogenase flavoprotein subunit: sdhA (PSE_0605); succinate dehydrogenase iron-sulfur subunit: sdhB (PSE_0606); succinate dehydrogenase cytochrome b subunit: sdhC (PSE_0603); succinate dehydrogenase membrane anchor subunit: sdhD (PSE_0604).
(7) Succinate => Succinyl-CoA. ATP + Succinate + CoA <=> ADP + Orthophosphate + Succinyl-CoA (R00405, EC 6.2.1.5). Catalysed by succinyl-CoA synthetase alpha subunit: sucD (PSE_0616); succinyl-CoA synthetase beta subunit: sucC (PSE_0615).
(8) Succinyl-CoA => 2-Oxoglutarate. 2 Reduced ferredoxin + Succinyl-CoA + CO2 + 2 H+ <=> 2 Oxidized ferredoxin + 2-Oxoglutarate + CoA (R01197, EC 1.2.7.11, 1.2.7.3). Catalysed by 2-oxoglutarate/2-oxoacid ferredoxin oxidoreductase subunit alpha: korA; 2-oxoglutarate/2-oxoacid ferredoxin oxidoreductase subunit beta: korB.
(9) 2-Oxoglutarate => Isocitrate. Isocitrate + NADP+ <=> 2-Oxoglutarate + CO2 + NADPH + H+ (R00267, EC 1.1.1.42). Catalysed by isocitrate dehydrogenase: icd (PSE_4065).
(10) Isocitrate => cis-Aconitate. Isocitrate <=> cis-Aconitate + H2O (R01900, EC 4.2.1.3). Catalysed by aconitate hydratase: acnA (PSE_0214); aconitate hydratase 2 / 2-methylisocitrate dehydratase: acnB (PSE_0452).
(11) cis-Aconitate => Citrate. Citrate <=> cis-Aconitate + H2O (R01325, EC 4.2.1.3). Catalysed by aconitate hydratase: acnA; aconitate hydratase 2 / 2-methylisocitrate dehydratase: acnB.
(12) Citrate => (3S)-Citryl-CoA. Reaction R01322. No gene is listed for this step.
(13) (3S)-Citryl-CoA => Oxaloacetate + Acetyl-CoA. Reaction R00354. No gene is listed for this step.

## Further reactions
Acetyl-CoA => Malonyl-CoA. ATP + Acetyl-CoA + HCO3- <=> ADP + Orthophosphate + Malonyl-CoA (R00742, EC 6.4.1.2). Catalysed by acetyl-CoA carboxylase, biotin carboxylase subunit: PSE_3479; acetyl-CoA carboxylase carboxyl transferase subunit alpha: PSE_0080; acetyl-CoA carboxylase carboxyl transferase subunit beta: PSE_0340; acetyl-CoA carboxylase biotin carboxyl carrier protein: PSE_3478.
(S)-Methylmalonyl-CoA => (R)-Methylmalonyl-CoA. (R)-Methylmalonyl-CoA <=> (S)-Methylmalonyl-CoA (R02765, EC 5.1.99.1). Catalysed by methylmalonyl-CoA/ethylmalonyl-CoA epimerase: mceE (PSE_3421).
(R)-Methylmalonyl-CoA <=> Succinyl-CoA (R00833, EC 5.4.99.2). Catalysed by methylmalonyl-CoA mutase: mutB (PSE_2418), mutA (PSE_2419).
L-Malyl-CoA <=> Acetyl-CoA + Glyoxylate (R00473, EC 4.1.3.24). Catalysed by malyl-CoA/(S)-citramalyl-CoA lyase: PSE_3192.
Propanoyl-CoA => L-erythro-3-Methylmalyl-CoA. Propanoyl-CoA + Glyoxylate <=> L-erythro-3-Methylmalyl-CoA (R00934, EC 4.1.3.24). Catalysed by malyl-CoA/(S)-citramalyl-CoA lyase: PSE_3192.
L-erythro-3-Methylmalyl-CoA => 2-Methylfumaryl-CoA. L-erythro-3-Methylmalyl-CoA <=> 2-Methylfumaryl-CoA + H2O (R05076, EC 4.2.1.148). Catalysed by 2-methylfumaryl-CoA hydratase: PSE_4924.
(3S)-Citramalyl-CoA <=> Acetyl-CoA + Pyruvate (R00237, EC 4.1.3.25). Catalysed by malyl-CoA/(S)-citramalyl-CoA lyase: PSE_3192.
Acetoacetyl-CoA => Acetyl-CoA. 2 Acetyl-CoA <=> CoA + Acetoacetyl-CoA (R00238, EC 2.3.1.9). Catalysed by acetyl-CoA C-acetyltransferase: phbA (PSE_0174), PSE_1228, PSE_1730, PSE_p0060.
Formate + Tetrahydrofolate => 10-Formyltetrahydrofolate. Tetrahydrofolate + Formate + ATP <=> ADP + Orthophosphate + 10-Formyltetrahydrofolate (R00943, EC 6.3.4.3). Catalysed by formate--tetrahydrofolate ligase: fthS (PSE_2780).
10-Formyltetrahydrofolate => 5,10-Methenyltetrahydrofolate. 5,10-Methenyltetrahydrofolate + H2O <=> 10-Formyltetrahydrofolate + H+ (R01655, EC 3.5.4.9). Catalysed by methylenetetrahydrofolate dehydrogenase (NADP+) / methenyltetrahydrofolate cyclohydrolase: folD (PSE_1272), folD (PSE_1831).
5,10-Methenyltetrahydrofolate => 5,10-Methylenetetrahydrofolate. 5,10-Methylenetetrahydrofolate + NADP+ <=> 5,10-Methenyltetrahydrofolate + NADPH (R01220, EC 1.5.1.5). Catalysed by methylenetetrahydrofolate dehydrogenase (NADP+) / methenyltetrahydrofolate cyclohydrolase: folD.
5,10-Methylenetetrahydrofolate => 5-Methyltetrahydrofolate. 5-Methyltetrahydrofolate + NAD+ <=> 5,10-Methylenetetrahydrofolate + NADH + H+ (R07168, EC 1.5.1.54). Catalysed by methylenetetrahydrofolate reductase (NADH): metF (PSE_4315).
Acetyl phosphate <=> Acetate. ATP + Acetate <=> ADP + Acetyl phosphate (R00315, EC 2.7.2.1). Catalysed by acetate kinase: ackA (PSE_1087), ackA (PSE_p0037).
Acetate => Acetyl-CoA. ATP + Acetate + CoA <=> AMP + Diphosphate + Acetyl-CoA (R00235, EC 6.2.1.1). Catalysed by acetyl-CoA synthetase: PSE_0110, PSE_0276, PSE_4995.
